3-deoxy-D-manno-octulosonate biosynthesis in Gluconobacter kanchanaburiensis NBRC 103587

Class: Carbohydrate biosynthesis. Proteins placed by automatic annotation (unreviewed entries).

Sub-pathway: 3-deoxy-D-manno-octulosonate from D-ribulose 5-phosphate
Step 2 of 3: 3-deoxy-8-phosphooctulonate synthase (EC 2.5.1.55). Genes: kdsA (GKA01_18640, A0A511BFT7)
  D-arabinose 5-phosphate + phosphoenolpyruvate + H2O = 3-deoxy-alpha-D-manno-2-octulosonate-8-phosphate + phosphate [RHEA:14053]
